A KEGG organism pathway
Organism: Pampinifervens florentissimum (Prokaryotes > Bacteria > Aquificota > Pampinifervens)
The steps and any description are KEGG's general ones. This genome's genes are matched to them by orthology.
Only part of this genome's gene assignments is listed here.

## Reactions
  Isocitrate <=> Oxalosuccinate. Isocitrate + NADP+ <=> Oxalosuccinate + NADPH + H+ (R01899, EC 1.1.1.42). Catalysed by isocitrate dehydrogenase: G3M65_00125.
  Oxalosuccinate <=> 2-Oxoglutarate. Oxalosuccinate <=> 2-Oxoglutarate + CO2 (R00268, EC 1.1.1.42). Catalysed by isocitrate dehydrogenase: G3M65_00125.
  Succinyl-CoA <=> Succinate. ATP + Succinate + CoA <=> ADP + Orthophosphate + Succinyl-CoA (R00405, EC 6.2.1.5). Catalysed by succinyl-CoA synthetase alpha subunit: sucD (G3M65_07650); succinyl-CoA synthetase beta subunit: sucC (G3M65_07665).
  Fumarate <=> (S)-Malate. (S)-Malate <=> Fumarate + H2O (R01082, EC 4.2.1.2). Catalysed by fumarate hydratase subunit alpha: G3M65_01960.
  (S)-Malate <=> Oxaloacetate. (S)-Malate + NAD+ <=> Oxaloacetate + NADH + H+ (R00342, EC 1.1.1.37). Catalysed by malate dehydrogenase: G3M65_01965.
  Pyruvate <=> Acetyl-CoA. 2 Reduced ferredoxin + Acetyl-CoA + CO2 + 2 H+ <=> 2 Oxidized ferredoxin + Pyruvate + CoA (R01196, EC 1.2.7.1). Catalysed by pyruvate ferredoxin oxidoreductase alpha subunit: G3M65_05920.
  Pyruvate + Thiamin diphosphate => 2-(alpha-Hydroxyethyl)thiamine diphosphate. Pyruvate + Thiamin diphosphate <=> 2-(alpha-Hydroxyethyl)thiamine diphosphate + CO2 (R00014, EC 1.2.4.1). Catalysed by pyruvate dehydrogenase E1 component subunit alpha: G3M65_03025.
  2-(alpha-Hydroxyethyl)thiamine diphosphate + Enzyme N6-(lipoyl)lysine <=> [Dihydrolipoyllysine-residue acetyltransferase] S-acetyldihydrolipoyllysine + Thiamin diphosphate (R03270, EC 1.2.4.1). Catalysed by pyruvate dehydrogenase E1 component subunit alpha: G3M65_03025.
  [Dihydrolipoyllysine-residue acetyltransferase] S-acetyldihydrolipoyllysine <=> Acetyl-CoA + Enzyme N6-(dihydrolipoyl)lysine. Acetyl-CoA + Enzyme N6-(dihydrolipoyl)lysine <=> CoA + [Dihydrolipoyllysine-residue acetyltransferase] S-acetyldihydrolipoyllysine (R02569, EC 2.3.1.12). Catalysed by pyruvate dehydrogenase E2 component (dihydrolipoyllysine-residue acetyltransferase): G3M65_03015.
  Pyruvate => Oxaloacetate. ATP + Pyruvate + HCO3- <=> ADP + Orthophosphate + Oxaloacetate (R00344, EC 6.4.1.1). Catalysed by pyruvate carboxylase subunit B: oadA (G3M65_01100).

The pathway described above: Citrate cycle (TCA cycle) - Pampinifervens florentissimum
KEGG pathway pflo00020
Class: Metabolism > Carbohydrate metabolism

The citrate cycle (TCA cycle, Krebs cycle) is an important aerobic pathway for the final steps of the oxidation of carbohydrates and fatty acids. The cycle starts with acetyl-CoA, the activated form of acetate, derived from glycolysis and pyruvate oxidation for carbohydrates and from beta oxidation of fatty acids. The two-carbon acetyl group in acetyl-CoA is transferred to the four-carbon compound of oxaloacetate to form the six-carbon compound of citrate. In a series of reactions two carbons in citrate are oxidized to CO2 and the reaction pathway supplies NADH for use in the oxidative phosphorylation and other metabolic processes. The pathway also supplies important precursor metabolites including 2-oxoglutarate. At the end of the cycle the remaining four-carbon part is transformed back to oxaloacetate. According to the genome sequence data, many organisms seem to lack genes for the full cycle, but contain genes for specific segments.
